# Ether lipid metabolism - Skermanella cutis
KEGG pathway skt00565
Organism: Skermanella cutis (Prokaryotes > Bacteria > Alphaproteobacteria > Skermanella)
The steps and any description are KEGG's general ones. This genome's genes are matched to them by orthology.
Class: Metabolism > Lipid metabolism

Reactions:
* O-1-Alk-1-enyl-2-acyl-sn-glycero-3-phosphoethanolamine => 2-Acyl-1-(1-alkenyl)-sn-glycero-3-phosphate. O-1-Alk-1-enyl-2-acyl-sn-glycero-3-phosphoethanolamine + H2O <=> 2-Acyl-1-(1-alkenyl)-sn-glycero-3-phosphate + Ethanolamine (R07385, EC 3.1.4.4). Catalysed by phospholipase D1/2: IGS68_22500.
* Acylglycerone phosphate => O-Alkylglycerone phosphate. Acylglycerone phosphate + Long-chain alcohol <=> O-Alkylglycerone phosphate + Long-chain acid anion (R04311, EC 2.5.1.26). Catalysed by alkyldihydroxyacetonephosphate synthase: IGS68_33925.
